Purine metabolism - Cupriavidus oxalaticus
KEGG pathway cox00230
Organism: Cupriavidus oxalaticus (Prokaryotes > Bacteria > Betaproteobacteria > Cupriavidus)
The steps and any description are KEGG's general ones. This genome's genes are matched to them by orthology.
Class: Metabolism > Nucleotide metabolism

## De novo purine biosynthesis, PRPP + glutamine => IMP (module M00048, complete in this genome)
Step 1: 5-Phospho-alpha-D-ribose 1-diphosphate + L-Glutamine => 5-Phosphoribosylamine. 5-Phosphoribosylamine + Diphosphate + L-Glutamate <=> L-Glutamine + 5-Phospho-alpha-D-ribose 1-diphosphate + H2O (R01072, EC 2.4.2.14). Catalysed by amidophosphoribosyltransferase: E0W60_29870, E0W60_22360.
Step 2: 5-Phosphoribosylamine => 5'-Phosphoribosylglycinamide. ATP + 5-Phosphoribosylamine + Glycine <=> ADP + Orthophosphate + 5'-Phosphoribosylglycinamide (R04144, EC 6.3.4.13). Catalysed by phosphoribosylamine---glycine ligase: purD (E0W60_14715).
Step 3: 5'-Phosphoribosylglycinamide => 5'-Phosphoribosyl-N-formylglycinamide. 10-Formyltetrahydrofolate + 5'-Phosphoribosylglycinamide <=> Tetrahydrofolate + 5'-Phosphoribosyl-N-formylglycinamide (R04325, EC 2.1.2.2). Catalysed by phosphoribosylglycinamide formyltransferase 1: E0W60_24280. Alternatively: Formate + ATP + 5'-Phosphoribosylglycinamide <=> ADP + Orthophosphate + 5'-Phosphoribosyl-N-formylglycinamide (R06974, EC 6.3.1.21). Catalysed by phosphoribosylglycinamide formyltransferase 2: E0W60_19190.
Step 4: 5'-Phosphoribosyl-N-formylglycinamide => 2-(Formamido)-N1-(5'-phosphoribosyl)acetamidine. ATP + 5'-Phosphoribosyl-N-formylglycinamide + L-Glutamine + H2O <=> ADP + Orthophosphate + 2-(Formamido)-N1-(5'-phosphoribosyl)acetamidine + L-Glutamate (R04463, EC 6.3.5.3). Catalysed by phosphoribosylformylglycinamidine synthase: E0W60_17370.
Step 5: 2-(Formamido)-N1-(5'-phosphoribosyl)acetamidine => Aminoimidazole ribotide. ATP + 2-(Formamido)-N1-(5'-phosphoribosyl)acetamidine <=> ADP + Orthophosphate + Aminoimidazole ribotide (R04208, EC 6.3.3.1). Catalysed by phosphoribosylformylglycinamidine cyclo-ligase: E0W60_24455.
Step 6: Aminoimidazole ribotide => 5-Carboxyamino-1-(5-phospho-D-ribosyl)imidazole. ATP + Aminoimidazole ribotide + HCO3- <=> ADP + Orthophosphate + 5-Carboxyamino-1-(5-phospho-D-ribosyl)imidazole (R07404, EC 6.3.4.18). Catalysed by 5-(carboxyamino)imidazole ribonucleotide synthase: E0W60_13475.
Step 7: 5-Carboxyamino-1-(5-phospho-D-ribosyl)imidazole <=> 1-(5-Phospho-D-ribosyl)-5-amino-4-imidazolecarboxylate (R07405, EC 5.4.99.18). Catalysed by 5-(carboxyamino)imidazole ribonucleotide mutase: purE (E0W60_13470).
Step 8: 1-(5-Phospho-D-ribosyl)-5-amino-4-imidazolecarboxylate <=> 1-(5'-Phosphoribosyl)-5-amino-4-(N-succinocarboxamide)-imidazole. ATP + 1-(5-Phospho-D-ribosyl)-5-amino-4-imidazolecarboxylate + L-Aspartate <=> ADP + Orthophosphate + 1-(5'-Phosphoribosyl)-5-amino-4-(N-succinocarboxamide)-imidazole (R04591, EC 6.3.2.6). Catalysed by phosphoribosylaminoimidazole-succinocarboxamide synthase: E0W60_13465.
Step 9: 1-(5'-Phosphoribosyl)-5-amino-4-(N-succinocarboxamide)-imidazole <=> 1-(5'-Phosphoribosyl)-5-amino-4-imidazolecarboxamide. 1-(5'-Phosphoribosyl)-5-amino-4-(N-succinocarboxamide)-imidazole <=> Fumarate + 1-(5'-Phosphoribosyl)-5-amino-4-imidazolecarboxamide (R04559, EC 4.3.2.2). Catalysed by adenylosuccinate lyase: E0W60_24700.
Step 10: 1-(5'-Phosphoribosyl)-5-amino-4-imidazolecarboxamide => 1-(5'-Phosphoribosyl)-5-formamido-4-imidazolecarboxamide. 10-Formyltetrahydrofolate + 1-(5'-Phosphoribosyl)-5-amino-4-imidazolecarboxamide <=> Tetrahydrofolate + 1-(5'-Phosphoribosyl)-5-formamido-4-imidazolecarboxamide (R04560, EC 2.1.2.3). Catalysed by phosphoribosylaminoimidazolecarboxamide formyltransferase / IMP cyclohydrolase: purH (E0W60_13075).
Step 11: 1-(5'-Phosphoribosyl)-5-formamido-4-imidazolecarboxamide <=> IMP. IMP + H2O <=> 1-(5'-Phosphoribosyl)-5-formamido-4-imidazolecarboxamide (R01127, EC 3.5.4.10). Catalysed by phosphoribosylaminoimidazolecarboxamide formyltransferase / IMP cyclohydrolase: purH.

## Adenine ribonucleotide degradation, AMP => Urate (module M00958, complete in this genome)
Step 1: AMP => IMP. Reaction R00181. No gene is listed for this step.
Step 2: IMP => Inosine. IMP + H2O <=> Inosine + Orthophosphate (R01126, EC 3.1.3.5). Catalysed by 5'/3'-nucleotidase: surE (E0W60_21360), surE (E0W60_35170), E0W60_08010.
Step 3: From the substrate of step 1: AMP => Adenosine. AMP + H2O <=> Adenosine + Orthophosphate (R00183, EC 3.1.3.5). Catalysed by 5'/3'-nucleotidase: surE, E0W60_08010.
Step 4: Adenosine => Inosine. Adenosine + H2O <=> Inosine + Ammonia (R01560, EC 3.5.4.4). Catalysed by purine-nucleoside/S-methyl-5'-thioadenosine phosphorylase / adenosine deaminase: pgeF (E0W60_17115).
Step 5: Inosine <=> Hypoxanthine. Inosine + Orthophosphate <=> Hypoxanthine + alpha-D-Ribose 1-phosphate (R01863, EC 2.4.2.1). Catalysed by purine-nucleoside/S-methyl-5'-thioadenosine phosphorylase / adenosine deaminase: pgeF; purine/pyrimidine-nucleoside phosphorylase: E0W60_24380.
Step 6: Hypoxanthine => Xanthine. Hypoxanthine + NAD+ + H2O <=> Xanthine + NADH + H+ (R01768, EC 1.17.1.4). Catalysed by xanthine dehydrogenase YagR molybdenum-binding subunit: E0W60_10310; xanthine dehydrogenase YagS FAD-binding subunit: E0W60_10315; xanthine dehydrogenase small subunit: xdhA (E0W60_15305); xanthine dehydrogenase large subunit: xdhB (E0W60_15300); xanthine dehydrogenase YagT iron-sulfur-binding subunit: E0W60_10320.
Step 7: Xanthine => Urate. Xanthine + NAD+ + H2O <=> Urate + NADH + H+ (R02103, EC 1.17.1.4). Catalysed by xanthine dehydrogenase YagR molybdenum-binding subunit: E0W60_10310; xanthine dehydrogenase YagS FAD-binding subunit: E0W60_10315; xanthine dehydrogenase small subunit: xdhA; xanthine dehydrogenase large subunit: xdhB; xanthine dehydrogenase YagT iron-sulfur-binding subunit: E0W60_10320.

## Guanine ribonucleotide biosynthesis, IMP => GDP,GTP (module M00050, complete in this genome)
Step 1: IMP => Xanthosine 5'-phosphate. IMP + NAD+ + H2O <=> Xanthosine 5'-phosphate + NADH + H+ (R01130, EC 1.1.1.205). Catalysed by IMP dehydrogenase: guaB (E0W60_19835).
Step 2: Xanthosine 5'-phosphate => GMP. ATP + Xanthosine 5'-phosphate + Ammonia <=> AMP + Diphosphate + GMP (R01230, EC 6.3.5.2). Catalysed by GMP synthase (glutamine-hydrolysing): guaA (E0W60_19825), E0W60_19345. Alternatively: ATP + Xanthosine 5'-phosphate + L-Glutamine + H2O <=> AMP + Diphosphate + GMP + L-Glutamate (R01231, EC 6.3.5.2). Catalysed by GMP synthase (glutamine-hydrolysing): guaA, E0W60_19345.
Step 3: GMP <=> GDP. ATP + GMP <=> ADP + GDP (R00332, EC 2.7.4.8). Catalysed by guanylate kinase: E0W60_14915.
Step 4: GDP <=> GTP. ATP + GDP <=> ADP + GTP (R00330, EC 2.7.4.6). Catalysed by nucleoside-diphosphate kinase: E0W60_21320.

## Adenine ribonucleotide biosynthesis, IMP => ADP,ATP (module M00049, complete in this genome)
Step 1: IMP => N6-(1,2-Dicarboxyethyl)-AMP. GTP + IMP + L-Aspartate <=> GDP + Orthophosphate + N6-(1,2-Dicarboxyethyl)-AMP (R01135, EC 6.3.4.4). Catalysed by adenylosuccinate synthase: E0W60_21250.
Step 2: N6-(1,2-Dicarboxyethyl)-AMP => AMP. N6-(1,2-Dicarboxyethyl)-AMP <=> Fumarate + AMP (R01083, EC 4.3.2.2). Catalysed by adenylosuccinate lyase: E0W60_24700.
Step 3: AMP <=> ADP. ATP + AMP <=> 2 ADP (R00127, EC 2.7.4.3). Catalysed by adenylate kinase: E0W60_13630.
Step 4: ADP <=> ATP. ATP + NDP <=> ADP + Nucleoside triphosphate (R00331, EC 2.7.4.6). Catalysed by nucleoside-diphosphate kinase: E0W60_21320.

## Deoxyribonucleotide biosynthesis, ADP/GDP/CDP/UDP => dATP/dGTP/dCTP/dUTP (module M00053, complete in this genome)
Step 1: ADP => dADP. dADP + Thioredoxin disulfide + H2O <=> Thioredoxin + ADP (R02017, EC 1.17.4.1). Catalysed by ribonucleoside-diphosphate reductase alpha chain: E0W60_21420, E0W60_25230; ribonucleoside-diphosphate reductase beta chain: E0W60_25225.
Step 2: dADP <=> dATP. ATP + dADP <=> ADP + dATP (R01137, EC 2.7.4.6). Catalysed by nucleoside-diphosphate kinase: E0W60_21320.
Step 3: New starting compound: GDP => dGDP. dGDP + Thioredoxin disulfide + H2O <=> GDP + Thioredoxin (R02019, EC 1.17.4.1). Catalysed by ribonucleoside-diphosphate reductase alpha chain: E0W60_21420, E0W60_25230; ribonucleoside-diphosphate reductase beta chain: E0W60_25225.
Step 4: dGDP <=> dGTP. ATP + dGDP <=> ADP + dGTP (R01857, EC 2.7.4.6). Catalysed by nucleoside-diphosphate kinase: E0W60_21320.
Step 5: New starting compound: CDP => dCDP. dCDP + Thioredoxin disulfide + H2O <=> Thioredoxin + CDP (R02024, EC 1.17.4.1). Catalysed by ribonucleoside-diphosphate reductase alpha chain: E0W60_21420, E0W60_25230; ribonucleoside-diphosphate reductase beta chain: E0W60_25225.
Step 6: dCDP => dCTP. ATP + dCDP <=> ADP + dCTP (R02326, EC 2.7.4.6). Catalysed by nucleoside-diphosphate kinase: E0W60_21320.
Step 7: New starting compound: UDP => dUDP. dUDP + Thioredoxin disulfide + H2O <=> Thioredoxin + UDP (R02018, EC 1.17.4.1). Catalysed by ribonucleoside-diphosphate reductase alpha chain: E0W60_21420, E0W60_25230; ribonucleoside-diphosphate reductase beta chain: E0W60_25225.
Step 8: dUDP => dUTP. ATP + dUDP <=> ADP + dUTP (R02331, EC 2.7.4.6). Catalysed by nucleoside-diphosphate kinase: E0W60_21320.

## Guanine ribonucleotide degradation, GMP => Urate (module M00959, complete in this genome)
Step 1: GMP => Guanosine. GMP + H2O <=> Guanosine + Orthophosphate (R01227, EC 3.1.3.5). Catalysed by 5'/3'-nucleotidase: surE, E0W60_08010.
Step 2: Guanosine <=> Guanine. Guanosine + Orthophosphate <=> Guanine + alpha-D-Ribose 1-phosphate (R02147, EC 2.4.2.1). Catalysed by purine-nucleoside/S-methyl-5'-thioadenosine phosphorylase / adenosine deaminase: pgeF; purine/pyrimidine-nucleoside phosphorylase: E0W60_24380.
Step 3: Guanine => Xanthine. Guanine + H2O <=> Xanthine + Ammonia (R01676, EC 3.5.4.3). Catalysed by guanine deaminase: guaD (E0W60_15285).
Step 4: Xanthine => Urate. Reaction R02103 (E0W60_10310, E0W60_10315, xdhA, xdhB, E0W60_10320), as in step 7 of module M00958.

## Purine degradation, xanthine => urea (module M00546, partly present)
Step 1: Xanthine => Urate. Reaction R02103 (E0W60_10310, E0W60_10315, xdhA, xdhB, E0W60_10320), as in step 7 of module M00958.
Step 2: Urate => 5-Hydroxyisourate. Urate + NADH + H+ + Oxygen <=> 5-Hydroxyisourate + NAD+ + H2O (R09514, EC 1.14.13.113). Catalysed by FAD-dependent urate hydroxylase: E0W60_17670.
Step 3: 5-Hydroxyisourate => 5-Hydroxy-2-oxo-4-ureido-2,5-dihydro-1H-imidazole-5-carboxylate. 5-Hydroxyisourate + H2O <=> 5-Hydroxy-2-oxo-4-ureido-2,5-dihydro-1H-imidazole-5-carboxylate (R06601, EC 3.5.2.17). Catalysed by 5-hydroxyisourate hydrolase: E0W60_00575, uraH (E0W60_00580), uraH (E0W60_15265).
Step 4: 5-Hydroxy-2-oxo-4-ureido-2,5-dihydro-1H-imidazole-5-carboxylate => (S)-Allantoin. 5-Hydroxy-2-oxo-4-ureido-2,5-dihydro-1H-imidazole-5-carboxylate <=> (S)-Allantoin + CO2 (R06604, EC 4.1.1.97). Catalysed by 2-oxo-4-hydroxy-4-carboxy-5-ureidoimidazoline decarboxylase: uraD (E0W60_00560), uraD (E0W60_15245).
Step 5: (S)-Allantoin <=> Allantoate. (S)-Allantoin + H2O <=> Allantoate (R02425, EC 3.5.2.5). Catalysed by allantoinase: puuE (E0W60_05655), puuE (E0W60_15250), E0W60_02575.
Step 6: Allantoate <=> Urea. Reaction R02422. No gene is listed for this step.

## Further reactions
  D-Ribose 5-phosphate => 5-Phospho-alpha-D-ribose 1-diphosphate. ATP + D-Ribose 5-phosphate <=> AMP + 5-Phospho-alpha-D-ribose 1-diphosphate (R01049, EC 2.7.6.1). Catalysed by ribose-phosphate pyrophosphokinase: E0W60_12430.
  1-(5'-Phosphoribosyl)-5-amino-4-imidazolecarboxamide <=> 5-Amino-4-imidazolecarboxyamide. 1-(5'-Phosphoribosyl)-5-amino-4-imidazolecarboxamide + Diphosphate <=> 5-Amino-4-imidazolecarboxyamide + 5-Phospho-alpha-D-ribose 1-diphosphate (R04378, EC 2.4.2.7). Catalysed by adenine phosphoribosyltransferase: E0W60_12540.
  AMP => Adenine. AMP + H2O <=> Adenine + D-Ribose 5-phosphate (R00182, EC 3.2.2.4). Catalysed by AMP nucleosidase: E0W60_06385.
  Adenine => Hypoxanthine. Adenine + H2O <=> Hypoxanthine + Ammonia (R01244, EC 3.5.4.2). Catalysed by adenine deaminase: E0W60_15290.
  Hypoxanthine => IMP. IMP + Diphosphate <=> Hypoxanthine + 5-Phospho-alpha-D-ribose 1-diphosphate (R01132, EC 2.4.2.8). Catalysed by hypoxanthine phosphoribosyltransferase: E0W60_25265.
  dAMP <=> dADP. ATP + dAMP <=> ADP + dADP (R01547, EC 2.7.4.3). Catalysed by adenylate kinase: E0W60_13630.
  dAMP <=> Deoxyadenosine. dAMP + H2O <=> Deoxyadenosine + Orthophosphate (R02088, EC 3.1.3.5). Catalysed by 5'/3'-nucleotidase: surE, E0W60_08010.
  AMP <=> Adenine. AMP + Diphosphate <=> Adenine + 5-Phospho-alpha-D-ribose 1-diphosphate (R00190, EC 2.4.2.7). Catalysed by adenine phosphoribosyltransferase: E0W60_12540.
  Adenosine <=> AMP. ATP + Adenosine <=> ADP + AMP (R00185, EC 2.7.1.20). Catalysed by adenosine kinase: E0W60_24965.
  Adenosine <=> Adenine. Adenosine + Orthophosphate <=> Adenine + alpha-D-Ribose 1-phosphate (R01561, EC 2.4.2.1). Catalysed by purine-nucleoside/S-methyl-5'-thioadenosine phosphorylase / adenosine deaminase: pgeF; purine/pyrimidine-nucleoside phosphorylase: E0W60_24380.
  Xanthine => Xanthosine 5'-phosphate. Xanthosine 5'-phosphate + Diphosphate <=> Xanthine + 5-Phospho-alpha-D-ribose 1-diphosphate (R02142, EC 2.4.2.8). Catalysed by hypoxanthine phosphoribosyltransferase: E0W60_25265.
  Xanthosine 5'-phosphate => Xanthosine. Xanthosine 5'-phosphate + H2O <=> Xanthosine + Orthophosphate (R02719, EC 3.1.3.5). Catalysed by 5'/3'-nucleotidase: surE, E0W60_08010.
  Xanthosine <=> Xanthine. Xanthosine + Orthophosphate <=> Xanthine + alpha-D-Ribose 1-phosphate (R02297, EC 2.4.2.1). Catalysed by purine/pyrimidine-nucleoside phosphorylase: E0W60_24380.
  (S)-Allantoin <=> (R)(-)-Allantoin (R03925, EC 5.1.99.3). Catalysed by allantoin racemase: E0W60_09955, E0W60_05650, E0W60_24435.
  Allantoate => (S)-Ureidoglycine. Allantoate + H2O <=> (S)-Ureidoglycine + Ammonia + CO2 (R02423, EC 3.5.3.9). Catalysed by allantoate deiminase: E0W60_27095, E0W60_17240.
  Urea => HCO3- + Ammonia. Urea + 2 H2O <=> HCO3- + 2 Ammonia (R13420, EC 3.5.1.5). Catalysed by urease subunit alpha: ureC (E0W60_15640); urease subunit beta: E0W60_15635; urease subunit gamma: E0W60_15625.
  Oxamate => Oxalate + Ammonia. Oxamate + H2O <=> Oxalate + Ammonia (R11617, EC 3.5.1.126). Catalysed by oxamate amidohydrolase: ggt (E0W60_09580).
  ADP => P1,P4-Bis(5'-adenosyl)tetraphosphate. ADP + ATP <=> Orthophosphate + P1,P4-Bis(5'-adenosyl)tetraphosphate (R00126, EC 2.7.7.53). Catalysed by sulfate adenylyltransferase (ADP) / ATP adenylyltransferase: E0W60_20340.
  P1,P4-Bis(5'-adenosyl)tetraphosphate => ADP. P1,P4-Bis(5'-adenosyl)tetraphosphate + H2O <=> 2 ADP (R00125, EC 3.6.1.41). Catalysed by bis(5'-nucleosyl)-tetraphosphatase (symmetrical): E0W60_23670.
  P1,P4-Bis(5'-adenosyl)tetraphosphate => ATP. P1,P4-Bis(5'-adenosyl)tetraphosphate + H2O <=> ATP + AMP (R00184, EC 3.6.1.17). Catalysed by bis(5'-nucleosidyl)-tetraphosphatase: E0W60_30265.
  ATP => 3',5'-Cyclic AMP. ATP <=> 3',5'-Cyclic AMP + Diphosphate (R00089, EC 4.6.1.1). Catalysed by adenylate cyclase: E0W60_09505, E0W60_29670, E0W60_30770, E0W60_27990.
  3',5'-Cyclic AMP => AMP. 3',5'-Cyclic AMP + H2O <=> AMP (R00191, EC 3.1.4.53). Catalysed by 3',5'-cyclic-AMP phosphodiesterase: E0W60_20005.
  Guanine => GMP. GMP + Diphosphate <=> Guanine + 5-Phospho-alpha-D-ribose 1-diphosphate (R01229, EC 2.4.2.8). Catalysed by hypoxanthine phosphoribosyltransferase: E0W60_25265.
  dGTP => dGMP. dGTP + H2O <=> dGMP + Diphosphate (R01855, EC 3.6.1.-). Catalysed by XTP/dITP diphosphohydrolase: rdgB (E0W60_14890).
  dGMP <=> Deoxyguanosine. dGMP + H2O <=> Deoxyguanosine + Orthophosphate (R01968, EC 3.1.3.5). Catalysed by 5'/3'-nucleotidase: surE, E0W60_08010.
  dGMP <=> dGDP. ATP + dGMP <=> ADP + dGDP (R02090, EC 2.7.4.8). Catalysed by guanylate kinase: E0W60_14915.
  N6-Succino-2-amino-2'-deoxyadenylate => dZMP. N6-Succino-2-amino-2'-deoxyadenylate <=> dZMP + Fumarate (R12851, EC 4.3.2.2). Catalysed by adenylosuccinate lyase: E0W60_24700.
  dZMP => dZDP. dZMP + ATP <=> dZDP + ADP (R12852, EC 2.7.4.8). Catalysed by guanylate kinase: E0W60_14915.
  dZDP => dZTP. dZDP + ATP <=> dZTP + ADP (R12853, EC 2.7.4.6). Catalysed by nucleoside-diphosphate kinase: E0W60_21320.
  dGTP => Deoxyguanosine. dGTP + H2O <=> Deoxyguanosine + Triphosphate (R01856, EC 3.1.5.1). Catalysed by dGTPase: E0W60_26325.
  GTP => Guanosine 3'-diphosphate 5'-triphosphate. ATP + GTP <=> AMP + Guanosine 3'-diphosphate 5'-triphosphate (R00429, EC 2.7.6.5). Catalysed by GTP pyrophosphokinase: E0W60_16660; GTP diphosphokinase / guanosine-3',5'-bis(diphosphate) 3'-diphosphatase: E0W60_14925.
  Guanosine 3'-diphosphate 5'-triphosphate <=> Guanosine 3',5'-bis(diphosphate). Guanosine 3'-diphosphate 5'-triphosphate + H2O <=> Guanosine 3',5'-bis(diphosphate) + Orthophosphate (R03409, EC 3.6.1.11, 3.6.1.40). Catalysed by exopolyphosphatase / guanosine-5'-triphosphate,3'-diphosphate pyrophosphatase: ppx (E0W60_21630), E0W60_31440.
  Guanosine 3',5'-bis(diphosphate) <=> GDP. Guanosine 3',5'-bis(diphosphate) + H2O <=> GDP + Diphosphate (R00336, EC 3.1.7.2). Catalysed by GTP diphosphokinase / guanosine-3',5'-bis(diphosphate) 3'-diphosphatase: E0W60_14925.
  GTP => 3',5'-Cyclic GMP. GTP <=> 3',5'-Cyclic GMP + Diphosphate (R00434, EC 4.6.1.1). Catalysed by adenylate cyclase: E0W60_09505, E0W60_29670, E0W60_30770, E0W60_27990.
  GTP => P1,P4-Bis(5'-guanosyl) tetraphosphate. P1,P4-Bis(5'-guanosyl) tetraphosphate + H2O <=> GTP + GMP (R01232, EC 3.6.1.17). Catalysed by bis(5'-nucleosidyl)-tetraphosphatase: E0W60_30265.
  IDP <=> ITP. ATP + IDP <=> ADP + ITP (R00722, EC 2.7.4.6). Catalysed by nucleoside-diphosphate kinase: E0W60_21320.
  ITP => IMP. ITP + H2O <=> IMP + Diphosphate (R00720, EC 3.6.1.66). Catalysed by XTP/dITP diphosphohydrolase: rdgB.
  ADP-ribose => D-Ribose 5-phosphate. ADP-ribose + H2O <=> AMP + D-Ribose 5-phosphate (R01054, EC 3.6.1.13, 3.6.1.-). Catalysed by ADP-ribose diphosphatase: E0W60_15545.
  alpha-D-Ribose 1-phosphate <=> D-Ribose 5-phosphate (R01057, EC 5.4.2.2). Catalysed by phosphomannomutase / phosphoglucomutase: E0W60_23580.
  P1,P4-Bis(5'-xanthosyl) tetraphosphate => XTP. P1,P4-Bis(5'-xanthosyl) tetraphosphate + H2O <=> XTP + Xanthosine 5'-phosphate (R02805, EC 3.6.1.17). Catalysed by bis(5'-nucleosidyl)-tetraphosphatase: E0W60_30265.
  XTP => Xanthosine 5'-phosphate. XTP + H2O <=> Xanthosine 5'-phosphate + Diphosphate (R02720, EC 3.6.1.66). Catalysed by XTP/dITP diphosphohydrolase: rdgB.
  dIDP <=> dITP. ATP + dIDP <=> ADP + dITP (R03530, EC 2.7.4.6). Catalysed by nucleoside-diphosphate kinase: E0W60_21320.
  dITP => 2'-Deoxyinosine 5'-phosphate. dITP + H2O <=> 2'-Deoxyinosine 5'-phosphate + Diphosphate (R03531, EC 3.6.1.66). Catalysed by XTP/dITP diphosphohydrolase: rdgB.
  3'-AMP => Adenosine. 3'-AMP + H2O <=> Adenosine + Orthophosphate (R01562, EC 3.1.3.6). Catalysed by 5'/3'-nucleotidase: surE, E0W60_08010.
  Guanosine 3'-phosphate => Guanosine. Guanosine 3'-phosphate + H2O <=> Guanosine + Orthophosphate (R02148, EC 3.1.3.6). Catalysed by 5'/3'-nucleotidase: surE, E0W60_08010.
  Sulfate => Adenylyl sulfate. ATP + Sulfate <=> Diphosphate + Adenylyl sulfate (R00529, EC 2.7.7.4). Catalysed by bifunctional enzyme CysN/CysC: cysN (E0W60_08075); sulfate adenylyltransferase subunit 1: E0W60_24065; sulfate adenylyltransferase subunit 2: cysD (E0W60_24070), cysD (E0W60_08080).
  Adenylyl sulfate => 3'-Phosphoadenylyl sulfate. ATP + Adenylyl sulfate <=> ADP + 3'-Phosphoadenylyl sulfate (R00509, EC 2.7.1.25). Catalysed by bifunctional enzyme CysN/CysC: cysN.
  Adenylyl sulfate => P1,P4-Bis(5'-adenosyl)tetraphosphate. Adenylyl sulfate + ATP <=> Sulfate + P1,P4-Bis(5'-adenosyl)tetraphosphate (R01618, EC 2.7.7.53). Catalysed by sulfate adenylyltransferase (ADP) / ATP adenylyltransferase: E0W60_20340.

## Modules complete in this genome
  De novo purine biosynthesis, PRPP + glutamine => IMP (M00048)
  Adenine ribonucleotide biosynthesis, IMP => ADP,ATP (M00049)
  Guanine ribonucleotide biosynthesis, IMP => GDP,GTP (M00050)
  Deoxyribonucleotide biosynthesis, ADP/GDP/CDP/UDP => dATP/dGTP/dCTP/dUTP (M00053)
  PRPP biosynthesis, ribose-5P => PRPP (M00005)
  Guanine ribonucleotide degradation, GMP => Urate (M00959)
  Adenine ribonucleotide degradation, AMP => Urate (M00958)
